Organism: Paracidovorax anthurii. Proteins placed by automatic annotation (unreviewed entries).

Member: trehalose-phosphatase (EC 3.1.3.12). Genes: AX018_102213 (A0A328Z622)
  alpha,alpha-trehalose 6-phosphate + H2O = alpha,alpha-trehalose + phosphate [RHEA:23420]

Pathway: trehalose biosynthesis (glycan biosynthesis) in Paracidovorax anthurii.
